MapMan bin: Cytoskeleton organisation > cytoskeleton-plasma membrane-cell wall interface > microtubule - plasma membrane linkage regulator (IQD13)
Species: Triticum dicoccoides
Database: MapMan bin assignment (PLAZA 5.0)
Identifier: 20.6.2
Parent bin: Cytoskeleton organisation > cytoskeleton-plasma membrane-cell wall interface

Genes assigned to this bin (2):
- LOC119269875 (protein IQ-DOMAIN 14-like)
- LOC119277882 (protein IQ-DOMAIN 14-like)
